Peptidoglycan recycling in Spirosoma rhododendri

Class: Cell wall biogenesis. Proteins placed by automatic annotation (unreviewed entries).

Member: anhydro-N-acetylmuramic acid kinase (EC 2.7.1.170). Genes: anmK (HH216_06675, A0A7L5DR49)
  1,6-anhydro-N-acetyl-beta-muramate + ATP + H2O = N-acetyl-D-muramate 6-phosphate + ADP + H(+) [RHEA:24952]
